Glutathione metabolism in Salinicoccus sediminis

Class: Sulfur metabolism. Proteins placed by automatic annotation (unreviewed entries).

Member: glutathione gamma-glutamate hydrolase (EC 3.4.19.13); gamma-glutamyltransferase (EC 2.3.2.2). Genes: WN59_07480 (A0A0M2SLM0)
  an S-substituted glutathione + H2O = an S-substituted L-cysteinylglycine + L-glutamate [RHEA:59468]
  an N-terminal (5-L-glutamyl)-[peptide] + an alpha-amino acid = 5-L-glutamyl amino acid + an N-terminal L-alpha-aminoacyl-[peptide] [RHEA:23904]
  glutathione + H2O = L-cysteinylglycine + L-glutamate [RHEA:28807]
